# Taurine Metabolism (SMP0379897)

Organism: Escherichia coli (strain B / REL606)
Category: Metabolite Pathway / Metabolic
Propagated by homology from SMP0000797

## Description
Taurine enters into the cytoplasm through a taurine ATP-binding cassette (ABC) transporters. Once inside, the enzyme taurine dioxygenase encourages the interaction between taurine, oxoglutaric acid and oxygen resulting in the release of succinic acid, sulfite, aminoacetaldehyde, and carbon dioxide.

## Compounds and other labels in the diagram
Aminoacetaldehyde; Oxoglutaric acid; Succinic acid; Sulfite; Taurine